N(7)-methylguanine-tRNA biosynthesis in Devosia marina

Class: tRNA modification. Proteins placed by automatic annotation (unreviewed entries).

Member: tRNA (guanine(46)-N(7))-methyltransferase (EC 2.1.1.33). Genes: trmB (GO014_08475, A0A7X3FQS7)
  guanosine(46) in tRNA + S-adenosyl-L-methionine = N(7)-methylguanosine(46) in tRNA + S-adenosyl-L-homocysteine [RHEA:42708]
